Organism: Acer truncatum
Source: MapMan bin assignment (PLAZA 5.0)

MIP family (35):
Atru.chr9.2173, Atru.chr1.3464, Atru.chr3.113, Atru.chr12.547, Atru.chr4.2549, Atru.chr9.2604, Atru.chr12.777, Atru.chr12.753, Atru.chr5.3207, Atru.chr10.1519, Atru.chr2.1256, Atru.chr10.1523, Atru.chr12.779, Atru.chr12.1343, Atru.chr12.1344, Atru.chr1.1817, Atru.chr9.49, Atru.chr7.2118, Atru.chr8.1753, Atru.chr5.3205, Atru.chr12.755, Atru.chr5.346, Atru.chr8.1870, Atru.chr5.505, Atru.chr1.736,
Atru.chr9.1293, Atru.chr12.228, Atru.chr3.3815, Atru.chr13.1182, Atru.chr3.3628, Atru.chr8.164, Atru.chr1.1540, Atru.chr4.33, Atru.chr7.2102, Atru.chr8.1043

Anion channel (6):
Atru.chr1.324 Atru.chr10.2259 Atru.chr13.367 Atru.chr6.3212 Atru.chr6.3214 Atru.chr9.1480

Anion channel (13):
Atru.chr11.1299, Atru.chr12.999, Atru.chr3.3118, Atru.chr3.3121, Atru.chr3.3123, Atru.chr5.1420, Atru.chr5.2803, Atru.chr5.2804, Atru.chr5.711, Atru.chr6.1751, Atru.chr8.1357, Atru.chr9.1911, Atru.chr9.811

Copper cation channel (9):
Atru.chr3.4037, Atru.chr3.4035, Atru.chr8.2109, Atru.chr3.4034, Atru.chr3.4036, Atru.chr1.529, Atru.chr8.2108, Atru.chr7.1831, Atru.chr7.1719

Magnesium cation transporter (1):
Atru.chr8.1820

Calcium-dependent anion channel (1):
Atru.chr1.3621

MCU calcium uniporter complex (6):
Atru.chr10.2370_Atru.chr10.2372, Atru.chr10.2373, Atru.chr13.548, Atru.chr3.507, Atru.chr7.2483, Atru.chr7.297

Fluoride anion export channel (3):
Atru.chr13.1349, Atru.chr13.1350, Atru.chr13.1391

Mechanosensitive ion channel (1):
Atru.chr5.1328

VIC superfamily (34):
Atru.chr6.577, Atru.chr4.1470, Atru.chr2.3675, Atru.chr8.377, Atru.chr1.1170, Atru.chr4.1497, Atru.chr1.2304, Atru.chr2.1054, Atru.chr9.1570, Atru.chr8.1860, Atru.chr9.2442, Atru.chr9.1601, Atru.chr6.793, Atru.chr4.2282, Atru.chr1.2308, Atru.chr7.2307, Atru.chr7.1241, Atru.chr7.2613, Atru.chr6.2079, Atru.chr3.3605, Atru.chr1.2020, Atru.chr10.1240, Atru.chr5.1755, Atru.chr7.545, Atru.chr1.153,
Atru.chr5.657, Atru.chr7.2369, Atru.chr7.40, Atru.chr3.3606, Atru.chr10.2418, Atru.chr5.877, Atru.chr10.1367, Atru.chr6.2187, Atru.chr2.2932

CorA family (15):
Atru.chr11.1623, Atru.chr4.2267, Atru.chr1.2025, Atru.chr5.1588, Atru.chr10.1373, Atru.chr6.1348, Atru.chr3.3424, Atru.chr5.2323, Atru.chr11.445, Atru.chr1.2787, Atru.chr6.2080, Atru.chr6.2081, Atru.chr5.1589, Atru.chr6.696, Atru.chr10.1372

AMT family (13):
Atru.chr5.1535, Atru.chr2.1116, Atru.chr2.809, Atru.chr4.1875, Atru.ctg1436.18, Atru.chr2.1114, Atru.chr2.1115, Atru.chr3.916, Atru.chr3.921, Atru.chr3.4229, Atru.chr8.2291, Atru.chr4.1185, Atru.chr7.2378

Mechanosensitive ion channel (16):
Atru.chr12.711 Atru.chr13.1013 Atru.chr13.203 Atru.chr2.1679 Atru.chr2.1680 Atru.chr2.2007 Atru.chr3.1248 Atru.chr5.3460 Atru.chr5.3461 Atru.chr5.3463 Atru.chr5.540 Atru.chr7.1666 Atru.chr7.1667 Atru.chr7.1863 Atru.chr8.2695 Atru.ctg942.22

Mechanosensitive cation channel (2):
Atru.chr12.73, Atru.chr3.874

Calcium-permeable channel (9):
Atru.BG.297.p, Atru.chr10.2271, Atru.chr11.1718, Atru.chr13.886, Atru.chr3.900, Atru.chr5.1363, Atru.chr6.1562, Atru.chr6.3230, Atru.chr8.329

Chloride anion channel (1):
Atru.chr5.464

Ligand-gated cation channel (24):
Atru.chr12.1176 Atru.chr13.700 Atru.chr13.757 Atru.chr13.98 Atru.chr13.99 Atru.chr2.2311 Atru.chr2.2312 Atru.chr2.2323 Atru.chr2.2331 Atru.chr3.115 Atru.chr3.23 Atru.chr3.93 Atru.chr5.3558 Atru.chr5.3559 Atru.chr6.2414 Atru.chr6.2416 Atru.chr6.2837 Atru.chr6.3172 Atru.chr6.3173 Atru.chr7.1167 Atru.chr7.1168 Atru.chr7.2606 Atru.chr7.2607 Atru.chr7.564

MapMan bin: Solute transport > channels
Identifier: 24.3
Parent bin: Solute transport
Child terms with annotated genes: Solute transport > channels > MIP family (35); Solute transport > channels > anion channel (SLAC) (6); Solute transport > channels > anion channel (QUAC/ALMT) (13); Solute transport > channels > copper cation channel (COPT) (9); Solute transport > channels > magnesium cation transporter (MMgT) (1); Solute transport > channels > calcium-dependent anion channel (Ca-ClC) (1); Solute transport > channels > MCU calcium uniporter complex (6); Solute transport > channels > fluoride anion export channel (FEX) (3); Solute transport > channels > mechanosensitive ion channel (Piezo) (1); Solute transport > channels > VIC superfamily (34); Solute transport > channels > CorA family (15); Solute transport > channels > AMT family (13); Solute transport > channels > mechanosensitive ion channel (MSL) (16); Solute transport > channels > mechanosensitive cation channel (MCA) (2); Solute transport > channels > calcium-permeable channel (OSCA) (9); Solute transport > channels > chloride anion channel (VCCN) (1); Solute transport > channels > ligand-gated cation channel (GLR) (24)
